Organism: Sulfitobacter brevis. Proteins placed by automatic annotation (unreviewed entries).

Member. Genes: SAMN04488523_107134 (A0A1I2AN36)
  apo-[peptidyl-carrier protein] + CoA = holo-[peptidyl-carrier protein] + adenosine 3',5'-bisphosphate + H(+) [RHEA:46228]
  apo-[aryl-carrier protein] + CoA = holo-[aryl-carrier protein] + adenosine 3',5'-bisphosphate + H(+) [RHEA:48404]

Pathway: enterobactin biosynthesis (siderophore biosynthesis) in Sulfitobacter brevis.
